Fatty acid synthesis in Escherichia coli ERR2221398
Subsystem of AGORA2 Escherichia coli ERR2221398, a genome-scale metabolic model of Escherichia coli ERR2221398, version 2.01. It holds 127 reactions and 9 genes.

reaction | equation | compartment | EC | gene rule | PMID
EAR10M11x: 10-methyl-trans-undec-2-enoyl-ACPNAD+ oxidoreductase (A-specific) | 10-methyl-trans-undec-2-enoyl-ACP + H+ + NADH → 10-methyl-undecanoyl-ACP + NAD+ | cytosol | 1.3.1.9 | ERR2221398.contigs.RAST.CDS.1315 | -
3OAS10M11: 10-methyl-undecanoyl-ACPmalonyl-[acyl-carrier-protein] C-acyltransferase (decarboxylating) | 10-methyl-undecanoyl-ACP + H+ + Malonyl-[acyl-carrier protein] → 12-methyl-3-oxo-tridecanoyl-ACP + acyl carrier protein + CO2 | cytosol | 2.3.1.41 | ERR2221398.contigs.RAST.CDS.2384 and ERR2221398.contigs.RAST.CDS.2388 | -
3OAR12M13: 12-methyl-3-oxo-tridecanoyl-ACPNADP+ oxidoreductase | 12-methyl-3-oxo-tridecanoyl-ACP + H+ + NADPH ⇌ 12-methyl-3-hydroxy-tridecanoyl-ACP + NADP+ | cytosol | 1.1.1.100 | ERR2221398.contigs.RAST.CDS.2386 or ERR2221398.contigs.RAST.CDS.4626 | -
FAS140ACPrev: Fatty-acyl-ACP synthase (n-C14:0ACP), reversed | acyl carrier protein + CO2 + H2O + Myristoyl-ACP (n-C14:0ACP) + 2 NADP+ → Dodecanoyl-ACP (n-C12:0ACP) + 3 H+ + Malonyl-[acyl-carrier protein] + 2 NADPH | cytosol | - | - | -
3OAS140: 3-oxoacyl-[acyl-carrier-protein] synthase (n-C14:0) | Dodecanoyl-ACP (n-C12:0ACP) + H+ + Malonyl-[acyl-carrier protein] → 3-Oxotetradecanoyl-[acyl-carrier protein] + acyl carrier protein + CO2 | cytosol | 2.3.1.41 | (ERR2221398.contigs.RAST.CDS.2384 and ERR2221398.contigs.RAST.CDS.2388) or ERR2221398.contigs.RAST.CDS.4252 | -
3OAR140: 3-oxoacyl-[acyl-carrier-protein] reductase (n-C14:0) | 3-Oxotetradecanoyl-[acyl-carrier protein] + H+ + NADPH ⇌ (R)-3-Hydroxytetradecanoyl-[acyl-carrier protein] + NADP+ | cytosol | 1.1.1.100 | ERR2221398.contigs.RAST.CDS.4626 or ERR2221398.contigs.RAST.CDS.2386 | -
3HAD140: 3-hydroxyacyl-[acyl-carrier-protein] dehydratase (n-C14:0) | (R)-3-Hydroxytetradecanoyl-[acyl-carrier protein] → H2O + trans-Tetradec-2-enoyl-[acyl-carrier protein] | cytosol | 4.2.1.59 | - | -
EAR140x: enoyl-[acyl-carrier-protein] reductase (NADH) (n-C14:0) | H+ + NADH + trans-Tetradec-2-enoyl-[acyl-carrier protein] → Myristoyl-ACP (n-C14:0ACP) + NAD+ | cytosol | 1.3.1.9 | ERR2221398.contigs.RAST.CDS.1315 | -
3OAS160: 3-oxoacyl-[acyl-carrier-protein] synthase (n-C16:0) | H+ + Malonyl-[acyl-carrier protein] + Myristoyl-ACP (n-C14:0ACP) → 3-Oxohexadecanoyl-[acyl-carrier protein] + acyl carrier protein + CO2 | cytosol | 2.3.1.41 | (ERR2221398.contigs.RAST.CDS.2388 and ERR2221398.contigs.RAST.CDS.2384) or ERR2221398.contigs.RAST.CDS.4252 | -
3OAR160: 3-oxoacyl-[acyl-carrier-protein] reductase (n-C16:0) | 3-Oxohexadecanoyl-[acyl-carrier protein] + H+ + NADPH ⇌ R-3-hydroxypalmitoyl-[acyl-carrier protein] + NADP+ | cytosol | 1.1.1.100 | ERR2221398.contigs.RAST.CDS.2386 or ERR2221398.contigs.RAST.CDS.4626 | -
3HAD160: 3-hydroxyacyl-[acyl-carrier-protein] dehydratase (n-C16:0) | R-3-hydroxypalmitoyl-[acyl-carrier protein] → H2O + trans-Hexadec-2-enoyl-[acyl-carrier protein] | cytosol | 4.2.1.59 | - | -
EAR160x: enoyl-[acyl-carrier-protein] reductase (NADH) (n-C16:0) | H+ + NADH + trans-Hexadec-2-enoyl-[acyl-carrier protein] → NAD+ + Palmitoyl-ACP (n-C16:0ACP) | cytosol | 1.3.1.9 | ERR2221398.contigs.RAST.CDS.1315 | -
3OAS180: 3-oxoacyl-[acyl-carrier-protein] synthase (n-C18:0) | H+ + Malonyl-[acyl-carrier protein] + Palmitoyl-ACP (n-C16:0ACP) → 3-Oxooctadecanoyl-[acyl-carrier protein] + acyl carrier protein + CO2 | cytosol | 2.3.1.41 | ERR2221398.contigs.RAST.CDS.2388 and ERR2221398.contigs.RAST.CDS.2384 | -
3OAR180: 3-oxoacyl-[acyl-carrier-protein] reductase (n-C18:0) | 3-Oxooctadecanoyl-[acyl-carrier protein] + H+ + NADPH ⇌ (R)-3-Hydroxyoctadecanoyl-[acyl-carrier protein] + NADP+ | cytosol | 1.1.1.100 | ERR2221398.contigs.RAST.CDS.2386 or ERR2221398.contigs.RAST.CDS.4626 | -
3HAD180: 3-hydroxyacyl-[acyl-carrier-protein] dehydratase (n-C18:0) | (R)-3-Hydroxyoctadecanoyl-[acyl-carrier protein] → H2O + trans-octadec-2-enoyl-[acyl-carrier protein] | cytosol | 4.2.1.59 | - | -
EAR180x: enoyl-[acyl-carrier-protein] reductase (NADH) (n-C18:0) | H+ + NADH + trans-octadec-2-enoyl-[acyl-carrier protein] → NAD+ + Octadecanoyl-ACP (n-C18:0ACP) | cytosol | 1.3.1.9 | ERR2221398.contigs.RAST.CDS.1315 | -
3OAS100: 3-oxoacyl-[acyl-carrier-protein] synthase (n-C10:0) | H+ + Malonyl-[acyl-carrier protein] + Octanoyl-ACP (n-C8:0ACP) → 3-Oxodecanoyl-[acyl-carrier protein] + acyl carrier protein + CO2 | cytosol | 2.3.1.41 | (ERR2221398.contigs.RAST.CDS.2388 and ERR2221398.contigs.RAST.CDS.2384) or ERR2221398.contigs.RAST.CDS.4252 | -
3OAR100: 3-oxoacyl-[acyl-carrier-protein] reductase (n-C10:0) | 3-Oxodecanoyl-[acyl-carrier protein] + H+ + NADPH ⇌ (R)-3-Hydroxydecanoyl-[acyl-carrier protein] + NADP+ | cytosol | 1.1.1.100 | ERR2221398.contigs.RAST.CDS.4626 or ERR2221398.contigs.RAST.CDS.2386 | -
3HAD100: 3-hydroxyacyl-[acyl-carrier-protein] dehydratase (n-C10:0) | (R)-3-Hydroxydecanoyl-[acyl-carrier protein] → H2O + trans-Dec-2-enoyl-[acyl-carrier protein] | cytosol | 4.2.1.59 | - | -
EAR100x: enoyl-[acyl-carrier-protein] reductase (NADH) (n-C10:0) | H+ + NADH + trans-Dec-2-enoyl-[acyl-carrier protein] → Decanoyl-ACP (n-C10:0ACP) + NAD+ | cytosol | 1.3.1.9 | ERR2221398.contigs.RAST.CDS.1315 | -
3OAS120: 3-oxoacyl-[acyl-carrier-protein] synthase (n-C12:0) | Decanoyl-ACP (n-C10:0ACP) + H+ + Malonyl-[acyl-carrier protein] → 3-Oxododecanoyl-[acyl-carrier protein] + acyl carrier protein + CO2 | cytosol | 2.3.1.41 | (ERR2221398.contigs.RAST.CDS.2388 and ERR2221398.contigs.RAST.CDS.2384) or ERR2221398.contigs.RAST.CDS.4252 | -
3OAR120: 3-oxoacyl-[acyl-carrier-protein] reductase (n-C12:0) | 3-Oxododecanoyl-[acyl-carrier protein] + H+ + NADPH ⇌ (R)-3-Hydroxydodecanoyl-[acyl-carrier protein] + NADP+ | cytosol | 1.1.1.100 | ERR2221398.contigs.RAST.CDS.4626 or ERR2221398.contigs.RAST.CDS.2386 | -
3HAD120: 3-hydroxyacyl-[acyl-carrier-protein] dehydratase (n-C12:0) | (R)-3-Hydroxydodecanoyl-[acyl-carrier protein] → H2O + trans-Dodec-2-enoyl-[acyl-carrier protein] | cytosol | 4.2.1.59 | - | -
EAR120x: enoyl-[acyl-carrier-protein] reductase (NADH) (n-C12:0) | H+ + NADH + trans-Dodec-2-enoyl-[acyl-carrier protein] → Dodecanoyl-ACP (n-C12:0ACP) + NAD+ | cytosol | 1.3.1.9 | ERR2221398.contigs.RAST.CDS.1315 | -
3OAS10M12: 10-methyl-dodecanoyl-ACPmalonyl-[acyl-carrier-protein] C-acyltransferase (decarboxylating) | 10-methyl-dodecanoyl-ACP + H+ + Malonyl-[acyl-carrier protein] → 12-methyl-3-oxo-tetra-decanoyl-ACP + acyl carrier protein + CO2 | cytosol | 2.3.1.41 | ERR2221398.contigs.RAST.CDS.2384 and ERR2221398.contigs.RAST.CDS.2388 | -
3OAR12M14: 12-methyl-3-oxo-tetra-decanoyl-ACPNADP+ oxidoreductase | 12-methyl-3-oxo-tetra-decanoyl-ACP + H+ + NADPH ⇌ 12-methyl-3-hydroxy-tetra-decanoyl-ACP + NADP+ | cytosol | 1.1.1.100 | ERR2221398.contigs.RAST.CDS.2386 or ERR2221398.contigs.RAST.CDS.4626 | -
3HAD12M14: 12-methyl-3-hydroxy-tetra-decanoyl-ACP hydro-lyase | 12-methyl-3-hydroxy-tetra-decanoyl-ACP → 12-methyl-trans-tetra-dec-2-enoyl-ACP + H2O | cytosol | 4.2.1.59 | - | -
EAR12M14x: 12-methyl-trans-tetra-dec-2-enoyl-ACPNAD+ oxidoreductase (A-specific) | 12-methyl-trans-tetra-dec-2-enoyl-ACP + H+ + NADH → 12-methyl-tetra-decanoyl-ACP + NAD+ | cytosol | 1.3.1.9 | ERR2221398.contigs.RAST.CDS.1315 | -
3OAS12M14: 12-methyl-tetra-decanoyl-ACPmalonyl-[acyl-carrier-protein] C-acyltransferase (decarboxylating) | 12-methyl-tetra-decanoyl-ACP + H+ + Malonyl-[acyl-carrier protein] → 14-methyl-3-oxo-hexa-decanoyl-ACP + acyl carrier protein + CO2 | cytosol | 2.3.1.41 | ERR2221398.contigs.RAST.CDS.2388 and ERR2221398.contigs.RAST.CDS.2384 | -
3OAR14M16: 14-methyl-3-oxo-hexa-decanoyl-ACPNADP+ oxidoreductase | 14-methyl-3-oxo-hexa-decanoyl-ACP + H+ + NADPH ⇌ 14-methyl-3-hydroxy-hexa-decanoyl-ACP + NADP+ | cytosol | 1.1.1.100 | ERR2221398.contigs.RAST.CDS.2386 or ERR2221398.contigs.RAST.CDS.4626 | -
3HAD14M16: 14-methyl-3-hydroxy-hexa-decanoyl-ACP hydro-lyase | 14-methyl-3-hydroxy-hexa-decanoyl-ACP → 14-methyl-trans-hexa-dec-2-enoyl-ACP + H2O | cytosol | 4.2.1.59 | - | -
EAR14M16x: 14-methyl-trans-hexa-dec-2-enoyl-ACPNAD+ oxidoreductase (A-specific) | 14-methyl-trans-hexa-dec-2-enoyl-ACP + H+ + NADH → 14-methyl-hexa-decanoyl-ACP + NAD+ | cytosol | 1.3.1.9 | ERR2221398.contigs.RAST.CDS.1315 | -
3OAS11M12: 11-methyl-dodecanoyl-ACPmalonyl-[acyl-carrier-protein] C-acyltransferase (decarboxylating) | 11-methyl-dodecanoyl-ACP + H+ + Malonyl-[acyl-carrier protein] → 13-methyl-3-oxo-tetra-decanoyl-ACP + acyl carrier protein + CO2 | cytosol | 2.3.1.41 | ERR2221398.contigs.RAST.CDS.2384 and ERR2221398.contigs.RAST.CDS.2388 | -
3OAR13M14: 13-methyl-3-oxo-tetra-decanoyl-ACPNADP+ oxidoreductase | 13-methyl-3-oxo-tetra-decanoyl-ACP + H+ + NADPH ⇌ 13-methyl-3-hydroxy-tetra-decanoyl-ACP + NADP+ | cytosol | 1.1.1.100 | ERR2221398.contigs.RAST.CDS.4626 or ERR2221398.contigs.RAST.CDS.2386 | -
3HAD13M14: 13-methyl-3-hydroxy-tetra-decanoyl-ACP hydro-lyase | 13-methyl-3-hydroxy-tetra-decanoyl-ACP → 13-methyl-trans-tetra-dec-2-enoyl-ACP + H2O | cytosol | 4.2.1.59 | - | -
EAR13M14x: 13-methyl-trans-tetra-dec-2-enoyl-ACPNAD+ oxidoreductase (A-specific) | 13-methyl-trans-tetra-dec-2-enoyl-ACP + H+ + NADH → 13-methyl-tetra-decanoyl-ACP + NAD+ | cytosol | 1.3.1.9 | ERR2221398.contigs.RAST.CDS.1315 | -
3OAS13M14: 13-methyl-tetra-decanoyl-ACPmalonyl-[acyl-carrier-protein] C-acyltransferase (decarboxylating) | 13-methyl-tetra-decanoyl-ACP + H+ + Malonyl-[acyl-carrier protein] → 15-methyl-3-oxo-hexa-decanoyl-ACP + acyl carrier protein + CO2 | cytosol | 2.3.1.41 | ERR2221398.contigs.RAST.CDS.2388 and ERR2221398.contigs.RAST.CDS.2384 | -
3OAR15M16: 15-methyl-3-oxo-hexa-decanoyl-ACPNADP+ oxidoreductase | 15-methyl-3-oxo-hexa-decanoyl-ACP + H+ + NADPH ⇌ 15-methyl-3-hydroxy-hexa-decanoyl-ACP + NADP+ | cytosol | 1.1.1.100 | ERR2221398.contigs.RAST.CDS.2386 or ERR2221398.contigs.RAST.CDS.4626 | -
3HAD15M16: 15-methyl-3-hydroxy-hexa-decanoyl-ACP hydro-lyase | 15-methyl-3-hydroxy-hexa-decanoyl-ACP → 15-methyl-trans-hexa-dec-2-enoyl-ACP + H2O | cytosol | 4.2.1.59 | - | -
EAR15M16x: 15-methyl-trans-hexa-dec-2-enoyl-ACPNAD+ oxidoreductase (A-specific) | 15-methyl-trans-hexa-dec-2-enoyl-ACP + H+ + NADH → 15-methyl-hexa-decanoyl-ACP + NAD+ | cytosol | 1.3.1.9 | ERR2221398.contigs.RAST.CDS.1315 | -
3OAS12M13: 12-methyl-tridecanoyl-ACPmalonyl-[acyl-carrier-protein] C-acyltransferase (decarboxylating) | 12-methyl-tridecanoyl-ACP + H+ + Malonyl-[acyl-carrier protein] → 14-methyl-3-oxo-pentadecanoyl-ACP + acyl carrier protein + CO2 | cytosol | 2.3.1.41 | ERR2221398.contigs.RAST.CDS.2388 and ERR2221398.contigs.RAST.CDS.2384 | -
3OAR14M15: 14-methyl-3-oxo-pentadecanoyl-ACPNADP+ oxidoreductase | 14-methyl-3-oxo-pentadecanoyl-ACP + H+ + NADPH ⇌ 14-methyl-3-hydroxy-pentadecanoyl-ACP + NADP+ | cytosol | 1.1.1.100 | ERR2221398.contigs.RAST.CDS.2386 or ERR2221398.contigs.RAST.CDS.4626 | -
3OAS2M3: 2-methylpropionyl-ACPmalonyl-[acyl-carrier-protein] C-acyltransferase (decarboxylating) | 2-methylpropionyl-ACP,isobutyryl-ACP + H+ + Malonyl-[acyl-carrier protein] → 4-methyl-3-oxo-pentanoyl-ACP + acyl carrier protein + CO2 | cytosol | 2.3.1.41 | ERR2221398.contigs.RAST.CDS.2384 and ERR2221398.contigs.RAST.CDS.2388 | -
3OAR4M5: 4-methyl-3-oxo-pentanoyl-ACPNADP+ oxidoreductase | 4-methyl-3-oxo-pentanoyl-ACP + H+ + NADPH ⇌ 4-methyl-3-hydroxy-pentanoyl-ACP + NADP+ | cytosol | 1.1.1.100 | ERR2221398.contigs.RAST.CDS.2386 or ERR2221398.contigs.RAST.CDS.4626 | -
3OAS3M4: 3-methylbutanoyl-ACPmalonyl-[acyl-carrier-protein] C-acyltransferase (decarboxylating) | 3-methylbutanoyl-ACP,isovaleryl-ACP + H+ + Malonyl-[acyl-carrier protein] → 5-methyl-3-oxo-hexanoyl-ACP + acyl carrier protein + CO2 | cytosol | 2.3.1.41 | ERR2221398.contigs.RAST.CDS.2388 and ERR2221398.contigs.RAST.CDS.2384 | -
3OAR5M6: 5-methyl-3-oxo-hexanoyl-ACPNADP+ oxidoreductase | 5-methyl-3-oxo-hexanoyl-ACP + H+ + NADPH ⇌ 5-methyl-3-hydroxy-hexanoyl-ACP + NADP+ | cytosol | 1.1.1.100 | ERR2221398.contigs.RAST.CDS.4626 or ERR2221398.contigs.RAST.CDS.2386 | -
3HAD5M6: 5-methyl-3-hydroxy-hexanoyl-ACP hydro-lyase | 5-methyl-3-hydroxy-hexanoyl-ACP → 5-methyl-trans-hex-2-enoyl-ACP + H2O | cytosol | 4.2.1.59 | - | -
EAR5M6x: 5-methyl-trans-hex-2-enoyl-ACPNAD+ oxidoreductase (A-specific) | 5-methyl-trans-hex-2-enoyl-ACP + H+ + NADH → 5-methyl-hexanoyl-ACP + NAD+ | cytosol | 1.3.1.9 | ERR2221398.contigs.RAST.CDS.1315 | -
3OAS5M6: 5-methyl-hexanoyl-ACPmalonyl-[acyl-carrier-protein] C-acyltransferase (decarboxylating) | 5-methyl-hexanoyl-ACP + H+ + Malonyl-[acyl-carrier protein] → 7-methyl-3-oxo-octanoyl-ACP + acyl carrier protein + CO2 | cytosol | 2.3.1.41 | ERR2221398.contigs.RAST.CDS.2384 and ERR2221398.contigs.RAST.CDS.2388 | -
3OAR7M8: 7-methyl-3-oxo-octanoyl-ACPNADP+ oxidoreductase | 7-methyl-3-oxo-octanoyl-ACP + H+ + NADPH ⇌ 7-methyl-3-hydroxy-octanoyl-ACP + NADP+ | cytosol | 1.1.1.100 | ERR2221398.contigs.RAST.CDS.4626 or ERR2221398.contigs.RAST.CDS.2386 | -
3HAD7M8: 7-methyl-3-hydroxy-octanoyl-ACP hydro-lyase | 7-methyl-3-hydroxy-octanoyl-ACP → 7-methyl-trans-oct-2-enoyl-ACP + H2O | cytosol | 4.2.1.59 | - | -
EAR7M8x: 7-methyl-trans-oct-2-enoyl-ACPNAD+ oxidoreductase (A-specific) | 7-methyl-trans-oct-2-enoyl-ACP + H+ + NADH → 7-methyl-octanoyl-ACP + NAD+ | cytosol | 1.3.1.9 | ERR2221398.contigs.RAST.CDS.1315 | -
3OAS7M8: 7-methyl-octanoyl-ACPmalonyl-[acyl-carrier-protein] C-acyltransferase (decarboxylating) | 7-methyl-octanoyl-ACP + H+ + Malonyl-[acyl-carrier protein] → 9-methyl-3-oxo-decanoyl-ACP + acyl carrier protein + CO2 | cytosol | 2.3.1.41 | ERR2221398.contigs.RAST.CDS.2388 and ERR2221398.contigs.RAST.CDS.2384 | -
3OAR9M10: 9-methyl-3-oxo-decanoyl-ACPNADP+ oxidoreductase | 9-methyl-3-oxo-decanoyl-ACP + H+ + NADPH ⇌ 9-methyl-3-hydroxy-decanoyl-ACP + NADP+ | cytosol | 1.1.1.100 | ERR2221398.contigs.RAST.CDS.2386 or ERR2221398.contigs.RAST.CDS.4626 | -
3HAD9M10: 9-methyl-3-hydroxy-decanoyl-ACP hydro-lyase | 9-methyl-3-hydroxy-decanoyl-ACP → 9-methyl-trans-dec-2-enoyl-ACP + H2O | cytosol | 4.2.1.59 | - | -
EAR9M10x: 9-methyl-trans-dec-2-enoyl-ACPNAD+ oxidoreductase (A-specific) | 9-methyl-trans-dec-2-enoyl-ACP + H+ + NADH → 9-methyl-decanoyl-ACP + NAD+ | cytosol | 1.3.1.9 | ERR2221398.contigs.RAST.CDS.1315 | -
3OAS9M10: 9-methyl-decanoyl-ACPmalonyl-[acyl-carrier-protein] C-acyltransferase (decarboxylating) | 9-methyl-decanoyl-ACP + H+ + Malonyl-[acyl-carrier protein] → 11-methyl-3-oxo-dodecanoyl-ACP + acyl carrier protein + CO2 | cytosol | 2.3.1.41 | ERR2221398.contigs.RAST.CDS.2388 and ERR2221398.contigs.RAST.CDS.2384 | -
3OAR11M12: 11-methyl-3-oxo-dodecanoyl-ACPNADP+ oxidoreductase | 11-methyl-3-oxo-dodecanoyl-ACP + H+ + NADPH ⇌ 11-methyl-3-hydroxy-dodecanoyl-ACP + NADP+ | cytosol | 1.1.1.100 | ERR2221398.contigs.RAST.CDS.2386 or ERR2221398.contigs.RAST.CDS.4626 | -
3HAD11M12: 11-methyl-3-hydroxy-dodecanoyl-ACP hydro-lyase | 11-methyl-3-hydroxy-dodecanoyl-ACP → 11-methyl-trans-dodec-2-enoyl-ACP + H2O | cytosol | 4.2.1.59 | - | -
EAR11M12x: 11-methyl-trans-dodec-2-enoyl-ACPNAD+ oxidoreductase (A-specific) | 11-methyl-trans-dodec-2-enoyl-ACP + H+ + NADH → 11-methyl-dodecanoyl-ACP + NAD+ | cytosol | 1.3.1.9 | ERR2221398.contigs.RAST.CDS.1315 | -
3OAS4M3O6: 4-methyl-3-oxo-hexanoyl-ACPmalonyl-[acyl-carrier-protein] C-acyltransferase (decarboxylating) | 2-methylbutanoyl-ACP,2-methylbutyryl-ACP + H+ + Malonyl-[acyl-carrier protein] → 4-methyl-3-oxo-hexanoyl-ACP + acyl carrier protein + CO2 | cytosol | 2.3.1.41 | ERR2221398.contigs.RAST.CDS.2388 and ERR2221398.contigs.RAST.CDS.2384 | -
3OAR4M6: 4-methyl-3-oxo-hexanoyl-ACPNADP+ oxidoreductase | 4-methyl-3-oxo-hexanoyl-ACP + H+ + NADPH ⇌ 4-methyl-3-hydroxy-hexanoyl-ACP + NADP+ | cytosol | 1.1.1.100 | ERR2221398.contigs.RAST.CDS.4626 or ERR2221398.contigs.RAST.CDS.2386 | -
3HAD4M6: 4-methyl-3-hydroxy-hexanoyl-ACP hydro-lyase | 4-methyl-3-hydroxy-hexanoyl-ACP → 4-methyl-trans-hex-2-enoyl-ACP + H2O | cytosol | 4.2.1.59 | - | -
EAR4M6x: 4-methyl-trans-hex-2-enoyl-ACPNAD+ oxidoreductase (A-specific) | 4-methyl-trans-hex-2-enoyl-ACP + H+ + NADH → 4-methyl-hexanoyl-ACP + NAD+ | cytosol | 1.3.1.9 | ERR2221398.contigs.RAST.CDS.1315 | -
3OAS4M6: 4-methyl-hexanoyl-ACPmalonyl-[acyl-carrier-protein] C-acyltransferase (decarboxylating) | 4-methyl-hexanoyl-ACP + H+ + Malonyl-[acyl-carrier protein] → 6-methyl-3-oxo-octanoyl-ACP + acyl carrier protein + CO2 | cytosol | 2.3.1.41 | ERR2221398.contigs.RAST.CDS.2388 and ERR2221398.contigs.RAST.CDS.2384 | -
3OAR6M8: 6-methyl-3-oxo-octanoyl-ACPNADP+ oxidoreductase | 6-methyl-3-oxo-octanoyl-ACP + H+ + NADPH ⇌ 6-methyl-3-hydroxy-octanoyl-ACP + NADP+ | cytosol | 1.1.1.100 | ERR2221398.contigs.RAST.CDS.2386 or ERR2221398.contigs.RAST.CDS.4626 | -
3HAD6M8: 6-methyl-3-hydroxy-octanoyl-ACP hydro-lyase | 6-methyl-3-hydroxy-octanoyl-ACP → 6-methyl-trans-oct-2-enoyl-ACP + H2O | cytosol | 4.2.1.59 | - | -
EAR6M8x: 6-methyl-trans-oct-2-enoyl-ACPNAD+ oxidoreductase (A-specific) | 6-methyl-trans-oct-2-enoyl-ACP + H+ + NADH → 6-methyl-octanoyl-ACP + NAD+ | cytosol | 1.3.1.9 | ERR2221398.contigs.RAST.CDS.1315 | -
3OAS6M8: 6-methyl-octanoyl-ACPmalonyl-[acyl-carrier-protein] C-acyltransferase (decarboxylating) | 6-methyl-octanoyl-ACP + H+ + Malonyl-[acyl-carrier protein] → 8-methyl-3-oxo-decanoyl-ACP + acyl carrier protein + CO2 | cytosol | 2.3.1.41 | ERR2221398.contigs.RAST.CDS.2388 and ERR2221398.contigs.RAST.CDS.2384 | -
3OAR8M10: 8-methyl-3-oxo-decanoyl-ACPNADP+ oxidoreductase | 8-methyl-3-oxo-decanoyl-ACP + H+ + NADPH ⇌ 8-methyl-3-hydroxy-decanoyl-ACP + NADP+ | cytosol | 1.1.1.100 | ERR2221398.contigs.RAST.CDS.2386 or ERR2221398.contigs.RAST.CDS.4626 | -
3HAD8M10: 8-methyl-3-hydroxy-decanoyl-ACP hydro-lyase | 8-methyl-3-hydroxy-decanoyl-ACP → 8-methyl-trans-dec-2-enoyl-ACP + H2O | cytosol | 4.2.1.59 | - | -
EAR8M10x: 8-methyl-trans-dec-2-enoyl-ACPNAD+ oxidoreductase (A-specific) | 8-methyl-trans-dec-2-enoyl-ACP + H+ + NADH → 8-methyl-decanoyl-ACP + NAD+ | cytosol | 1.3.1.9 | ERR2221398.contigs.RAST.CDS.1315 | -
3OAS8M10: 8-methyl-decanoyl-ACPmalonyl-[acyl-carrier-protein] C-acyltransferase (decarboxylating) | 8-methyl-decanoyl-ACP + H+ + Malonyl-[acyl-carrier protein] → 10-methyl-3-oxo-dodecanoyl-ACP + acyl carrier protein + CO2 | cytosol | 2.3.1.41 | ERR2221398.contigs.RAST.CDS.2388 and ERR2221398.contigs.RAST.CDS.2384 | -
3OAR10M12: 10-methyl-3-oxo-dodecanoyl-ACPNADP+ oxidoreductase | 10-methyl-3-oxo-dodecanoyl-ACP + H+ + NADPH ⇌ 10-methyl-3-hydroxy-dodecanoyl-ACP + NADP+ | cytosol | 1.1.1.100 | ERR2221398.contigs.RAST.CDS.4626 or ERR2221398.contigs.RAST.CDS.2386 | -
3HAD10M12: 10-methyl-3-hydroxy-dodecanoyl-ACP hydro-lyase | 10-methyl-3-hydroxy-dodecanoyl-ACP → 10-methyl-trans-dodec-2-enoyl-ACP + H2O | cytosol | 4.2.1.59 | - | -
EAR10M12x: 10-methyl-trans-dodec-2-enoyl-ACPNAD+ oxidoreductase (A-specific) | 10-methyl-trans-dodec-2-enoyl-ACP + H+ + NADH → 10-methyl-dodecanoyl-ACP + NAD+ | cytosol | 1.3.1.9 | ERR2221398.contigs.RAST.CDS.1315 | -
3OAS4M5: 4-methyl-pentanoyl-ACPmalonyl-[acyl-carrier-protein] C-acyltransferase (decarboxylating) | 4-methyl-pentanoyl-ACP + H+ + Malonyl-[acyl-carrier protein] → 6-methyl-3-oxo-heptanoyl-ACP + acyl carrier protein + CO2 | cytosol | 2.3.1.41 | ERR2221398.contigs.RAST.CDS.2384 and ERR2221398.contigs.RAST.CDS.2388 | -
3OAR6M7: 6-methyl-3-oxo-heptanoyl-ACPNADP+ oxidoreductase | 6-methyl-3-oxo-heptanoyl-ACP + H+ + NADPH ⇌ 6-methyl-3-hydroxy-heptanoyl-ACP + NADP+ | cytosol | 1.1.1.100 | ERR2221398.contigs.RAST.CDS.4626 or ERR2221398.contigs.RAST.CDS.2386 | -
3OAS60: 3-oxoacyl-[acyl-carrier-protein] synthase (n-C6:0) | Butyryl-ACP (n-C4:0ACP) + H+ + Malonyl-[acyl-carrier protein] → 3-Oxohexanoyl-[acyl-carrier protein] + acyl carrier protein + CO2 | cytosol | 2.3.1.41 | (ERR2221398.contigs.RAST.CDS.2384 and ERR2221398.contigs.RAST.CDS.2388) or ERR2221398.contigs.RAST.CDS.4252 | -
3OAR60: 3-oxoacyl-[acyl-carrier-protein] reductase (n-C6:0) | 3-Oxohexanoyl-[acyl-carrier protein] + H+ + NADPH ⇌ (R)-3-Hydroxyhexanoyl-[acyl-carrier protein] + NADP+ | cytosol | 1.1.1.100 | ERR2221398.contigs.RAST.CDS.2386 or ERR2221398.contigs.RAST.CDS.4626 | -
3HAD60: 3-hydroxyacyl-[acyl-carrier-protein] dehydratase (n-C6:0) | (R)-3-Hydroxyhexanoyl-[acyl-carrier protein] → H2O + trans-Hex-2-enoyl-[acyl-carrier protein] | cytosol | 4.2.1.59 | - | -
EAR60x: enoyl-[acyl-carrier-protein] reductase (NADH) (n-C6:0) | H+ + NADH + trans-Hex-2-enoyl-[acyl-carrier protein] → Hexanoyl-ACP (n-C6:0ACP) + NAD+ | cytosol | 1.3.1.9 | ERR2221398.contigs.RAST.CDS.1315 | -
3OAS80: 3-oxoacyl-[acyl-carrier-protein] synthase (n-C8:0) | H+ + Hexanoyl-ACP (n-C6:0ACP) + Malonyl-[acyl-carrier protein] → 3-Oxooctanoyl-[acyl-carrier protein] + acyl carrier protein + CO2 | cytosol | 2.3.1.41 | (ERR2221398.contigs.RAST.CDS.2384 and ERR2221398.contigs.RAST.CDS.2388) or ERR2221398.contigs.RAST.CDS.4252 | -
3OAR80: 3-oxoacyl-[acyl-carrier-protein] reductase (n-C8:0) | 3-Oxooctanoyl-[acyl-carrier protein] + H+ + NADPH ⇌ (R)-3-Hydroxyoctanoyl-[acyl-carrier protein] + NADP+ | cytosol | 1.1.1.100 | ERR2221398.contigs.RAST.CDS.4626 or ERR2221398.contigs.RAST.CDS.2386 | -
3HAD80: 3-hydroxyacyl-[acyl-carrier-protein] dehydratase (n-C8:0) | (R)-3-Hydroxyoctanoyl-[acyl-carrier protein] → H2O + trans-Oct-2-enoyl-[acyl-carrier protein] | cytosol | 4.2.1.59 | - | -
EAR80x: enoyl-[acyl-carrier-protein] reductase (NADH) (n-C8:0) | H+ + NADH + trans-Oct-2-enoyl-[acyl-carrier protein] → NAD+ + Octanoyl-ACP (n-C8:0ACP) | cytosol | 1.3.1.9 | ERR2221398.contigs.RAST.CDS.1315 | -
3OAS6M7: 6-methyl-heptanoyl-ACPmalonyl-[acyl-carrier-protein] C-acyltransferase (decarboxylating) | 6-methyl-heptanoyl-ACP + H+ + Malonyl-[acyl-carrier protein] → 8-methyl-3-oxo-nonanoyl-ACP + acyl carrier protein + CO2 | cytosol | 2.3.1.41 | ERR2221398.contigs.RAST.CDS.2384 and ERR2221398.contigs.RAST.CDS.2388 | -
3OAR8M9: 8-methyl-3-oxo-nonanoyl-ACPNADP+ oxidoreductase | 8-methyl-3-oxo-nonanoyl-ACP + H+ + NADPH ⇌ 8-methyl-3-hydroxy-nonanoyl-ACP + NADP+ | cytosol | 1.1.1.100 | ERR2221398.contigs.RAST.CDS.2386 or ERR2221398.contigs.RAST.CDS.4626 | -
3OAS8M9: 8-methyl-nonanoyl-ACPmalonyl-[acyl-carrier-protein] C-acyltransferase (decarboxylating) | 8-methyl-nonanoyl-ACP + H+ + Malonyl-[acyl-carrier protein] → 10-methyl-3-oxo-undecanoyl-ACP + acyl carrier protein + CO2 | cytosol | 2.3.1.41 | ERR2221398.contigs.RAST.CDS.2384 and ERR2221398.contigs.RAST.CDS.2388 | -
3OAR10M11: 10-methyl-3-oxo-undecanoyl-ACPNADP+ oxidoreductase | 10-methyl-3-oxo-undecanoyl-ACP + H+ + NADPH ⇌ 10-methyl-3-hydroxy-undecanoyl-ACP + NADP+ | cytosol | 1.1.1.100 | ERR2221398.contigs.RAST.CDS.4626 or ERR2221398.contigs.RAST.CDS.2386 | -
KAS14: beta-ketoacyl-ACP synthase | Acetyl-ACP + H+ + Malonyl-[acyl-carrier protein] → acyl carrier protein + Acetoacetyl-ACP + CO2 | cytosol | 2.3.1.41 | (ERR2221398.contigs.RAST.CDS.2388 and ERR2221398.contigs.RAST.CDS.2384) or ERR2221398.contigs.RAST.CDS.4252 | -
3OAR40: 3-oxoacyl-[acyl-carrier-protein] reductase (n-C4:0) | Acetoacetyl-ACP + H+ + NADPH ⇌ (3R)-3-Hydroxyacyl-[acyl-carrier protein] + NADP+ | cytosol | 1.1.1.100 | ERR2221398.contigs.RAST.CDS.4626 or ERR2221398.contigs.RAST.CDS.2386 | -
3HAD40: 3-hydroxyacyl-[acyl-carrier-protein] dehydratase (n-C4:0) | (3R)-3-Hydroxyacyl-[acyl-carrier protein] → But-2-enoyl-[acyl-carrier protein] + H2O | cytosol | 4.2.1.59 | - | -
EAR40x: enoyl-[acyl-carrier-protein] reductase (NADH) (n-C4:0) | But-2-enoyl-[acyl-carrier protein] + H+ + NADH → Butyryl-ACP (n-C4:0ACP) + NAD+ | cytosol | 1.3.1.9 | ERR2221398.contigs.RAST.CDS.1315 | -
EAR12M13x: 12-methyl-trans-tridec-2-enoyl-ACPNAD+ oxidoreductase (A-specific) | 12-methyl-trans-tridec-2-enoyl-ACP + H+ + NADH → 12-methyl-tridecanoyl-ACP + NAD+ | cytosol | 1.3.1.9 | ERR2221398.contigs.RAST.CDS.1315 | -
EAR14M15x: 14-methyl-trans-pentadec-2-enoyl-ACPNAD+ oxidoreductase (A-specific) | 14-methyl-trans-pentadec-2-enoyl-ACP + H+ + NADH → 14-methyl-pentadecanoyl-ACP + NAD+ | cytosol | 1.3.1.9 | ERR2221398.contigs.RAST.CDS.1315 | -
EAR4M5x: 4-methyl-trans-pent-2-enoyl-ACPNAD+ oxidoreductase (A-specific) | 4-methyl-trans-pent-2-enoyl-ACP + H+ + NADH → 4-methyl-pentanoyl-ACP + NAD+ | cytosol | 1.3.1.9 | ERR2221398.contigs.RAST.CDS.1315 | -
EAR6M7x: 6-methyl-trans-hept-2-enoyl-ACPNAD+ oxidoreductase (A-specific) | 6-methyl-trans-hept-2-enoyl-ACP + H+ + NADH → 6-methyl-heptanoyl-ACP + NAD+ | cytosol | 1.3.1.9 | ERR2221398.contigs.RAST.CDS.1315 | -
EAR8M9x: 8-methyl-trans-non-2-enoyl-ACPNAD+ oxidoreductase (A-specific) | 8-methyl-trans-non-2-enoyl-ACP + H+ + NADH → 8-methyl-nonanoyl-ACP + NAD+ | cytosol | 1.3.1.9 | ERR2221398.contigs.RAST.CDS.1315 | -
ECOAH12: 3-hydroxyacyl-CoA dehydratase (3-hydroxyisobutyryl-CoA) | 2-Methylprop-2-enoyl-CoA + H2O → (S)-3-Hydroxyisobutyryl-CoA | cytosol | 4.2.1.17 | ERR2221398.contigs.RAST.CDS.4269 or ERR2221398.contigs.RAST.CDS.527 | -
ECOAH9: 2-Methylprop-2-enoyl-CoA (2-Methylbut-2-enoyl-CoA) | 2-methylcrotonoyl-CoA(4-) + H2O ⇌ (2S,3S)-3-hydroxy-2-methylbutanoyl-CoA(4-) | cytosol | 4.2.1.17 | ERR2221398.contigs.RAST.CDS.4269 or ERR2221398.contigs.RAST.CDS.527 | -
HACD9: 3-hydroxyacyl-CoA dehydrogenase (2-Methylacetoacetyl-CoA) | (2S,3S)-3-hydroxy-2-methylbutanoyl-CoA(4-) + NAD+ ⇌ 2-methylacetoacetyl-CoA(4-) + H+ + NADH | cytosol | 1.1.1.35 | unknown gene and (ERR2221398.contigs.RAST.CDS.527 or ERR2221398.contigs.RAST.CDS.4269) | -
FACOAL140i: Fatty-Acid- Coenzyme A Ligase (Tetradecanoate) | ATP + CoA + tetradecanoate (n-C14:0) → AMP + Diphosphate + Tetradecanoyl-CoA (n-C14:0CoA) | cytosol | 6.2.1.3 | ERR2221398.contigs.RAST.CDS.3409 | -
FACOAL160i: C160 Fatty Acid Activation | ATP + CoA + Hexadecanoate (n-C16:0) → AMP + Palmitoyl-CoA (n-C16:0CoA) + Diphosphate | cytosol | 6.2.1.3 | ERR2221398.contigs.RAST.CDS.3409 | -
FACOAL161: Fatty-Acid- Coenzyme A Ligase (Hexadecenoate) | ATP + CoA + Hexadecenoate (n-C16:1) ⇌ AMP + Hexadecenoyl-CoA (n-C16:1CoA) + Diphosphate | cytosol | - | ERR2221398.contigs.RAST.CDS.3409 | -
FACOAL180i: C180 Fatty Acid Activation | ATP + CoA + octadecanoate (n-C18:0) → AMP + Diphosphate + Stearoyl-CoA (n-C18:0CoA) | cytosol | 6.2.1.3 | ERR2221398.contigs.RAST.CDS.3409 | -
FACOAL181i: C181 Fatty Acid Activation | ATP + CoA + octadecenoate (n-C18:1) → AMP + Octadecenoyl-CoA (n-C18:1CoA) + Diphosphate | cytosol | 6.2.1.3 | ERR2221398.contigs.RAST.CDS.3409 | -
FACOALAI15: fatty-acid--CoA ligase (ANTEISO15) | ATP + CoA + Fatty acid (Anteiso-C15:0) ⇌ fa4coa,Anteiso-C15:0 CoA Anteisopentadecanoyl-CoA + AMP + Diphosphate | cytosol | 6.2.1.3 | ERR2221398.contigs.RAST.CDS.3409 | -
FACOALAI17: fatty-acid--CoA ligase (ANTEISO17) | ATP + CoA + Fatty acid (Anteiso-C17:0) ⇌ fa12coa,Anteiso-C17:0 CoA Anteisoheptadecanoyl-CoA + AMP + Diphosphate | cytosol | 6.2.1.3 | ERR2221398.contigs.RAST.CDS.3409 | -
FACOALI14: fatty-acid--CoA ligase (ISO14) | ATP + CoA + Fatty acid (Iso-C14:0) ⇌ AMP + fa1coa,Iso-C14:0 CoA Isotetradecanoyl-CoA + Diphosphate | cytosol | 6.2.1.3 | ERR2221398.contigs.RAST.CDS.3409 | -
FACOALI15: fatty-acid--CoA ligase (ISO15) | ATP + CoA + Fatty acid (Iso-C15:0) ⇌ AMP + fa3coa,Iso-C15:0 CoA Isopentadecanoyl-CoA + Diphosphate | cytosol | 6.2.1.3 | ERR2221398.contigs.RAST.CDS.3409 | -
FACOALI16: fatty-acid--CoA ligase (ISO16) | ATP + CoA + Fatty acid (iso-C16:0) ⇌ AMP + fa6coa,Iso-C16:0 CoA Isohexadecanoyl-CoA + Diphosphate | cytosol | 6.2.1.3 | ERR2221398.contigs.RAST.CDS.3409 | -
FACOALI17: fatty-acid--CoA ligase (ISO17) | ATP + CoA + Fatty acid (Iso-C17:0) ⇌ AMP + fa11coa, Iso-C17:0 CoA Isoheptadecanoyl-CoA + Diphosphate | cytosol | 6.2.1.3 | ERR2221398.contigs.RAST.CDS.3409 | -
HACD1: 3-hydroxyacyl-CoA dehydrogenase (acetoacetyl-CoA) | Acetoacetyl-CoA + H+ + NADH ⇌ (S)-3-hydroxybutanoyl-CoA(4-) + NAD+ | cytosol | 1.1.1.35 | (ERR2221398.contigs.RAST.CDS.527 or ERR2221398.contigs.RAST.CDS.4269) and unknown gene | -
ECOAH1: 3-hydroxyacyl-CoA dehydratase (3-hydroxybutanoyl-CoA) | (S)-3-hydroxybutanoyl-CoA(4-) ⇌ crotonoyl-CoA(4-) + H2O | cytosol | 4.2.1.17 | ERR2221398.contigs.RAST.CDS.4269 or ERR2221398.contigs.RAST.CDS.527 | -
HACD2: 3-hydroxyacyl-CoA dehydrogenase (3-oxohexanoyl-CoA) | 3-Oxohexanoyl-CoA + H+ + NADH ⇌ (S)-3-Hydroxyhexanoyl-CoA + NAD+ | cytosol | 1.1.1.35 | unknown gene and (ERR2221398.contigs.RAST.CDS.4269 or ERR2221398.contigs.RAST.CDS.527) | -
HACD3: 3-hydroxyacyl-CoA dehydrogenase (3-oxooctanoyl-CoA) | 3-Oxooctanoyl-CoA + H+ + NADH ⇌ (S)-3-Hydroxyoctanoyl-CoA + NAD+ | cytosol | 1.1.1.35 | (ERR2221398.contigs.RAST.CDS.527 or ERR2221398.contigs.RAST.CDS.4269) and unknown gene | -
ECOAH3: 3-hydroxyacyl-CoA dehydratase (3-hydroxyoctanoyl-CoA) | (S)-3-Hydroxyoctanoyl-CoA ⇌ H2O + trans-Oct-2-enoyl-CoA | cytosol | 4.2.1.17 | ERR2221398.contigs.RAST.CDS.527 or ERR2221398.contigs.RAST.CDS.4269 | -
HACD4: 3-hydroxyacyl-CoA dehydrogenase (3-oxodecanoyl-CoA) | 3-Oxodecanoyl-CoA + H+ + NADH ⇌ (S)-3-Hydroxydecanoyl-CoA + NAD+ | cytosol | 1.1.1.35 | unknown gene and (ERR2221398.contigs.RAST.CDS.4269 or ERR2221398.contigs.RAST.CDS.527) | -
ECOAH4: 3-hydroxyacyl-CoA dehydratase (3-hydroxydecanoyl-CoA) | (S)-3-Hydroxydecanoyl-CoA ⇌ trans-Dec-2-enoyl-CoA + H2O | cytosol | 4.2.1.17 | ERR2221398.contigs.RAST.CDS.527 or ERR2221398.contigs.RAST.CDS.4269 | -
HACD5: 3-hydroxyacyl-CoA dehydrogenase (3-oxododecanoyl-CoA) | 3-Oxododecanoyl-CoA + H+ + NADH ⇌ (S)-3-Hydroxydodecanoyl-CoA + NAD+ | cytosol | 1.1.1.35 | (ERR2221398.contigs.RAST.CDS.4269 or ERR2221398.contigs.RAST.CDS.527) and unknown gene | -
ECOAH5: 3-hydroxyacyl-CoA dehydratase (3-hydroxydodecanoyl-CoA) | (S)-3-Hydroxydodecanoyl-CoA ⇌ trans-Dodec-2-enoyl-CoA + H2O | cytosol | 4.2.1.17 | ERR2221398.contigs.RAST.CDS.527 or ERR2221398.contigs.RAST.CDS.4269 | -
HACD6: 3-hydroxyacyl-CoA dehydrogenase (3-oxotetradecanoyl-CoA) | 3-Oxotetradecanoyl-CoA + H+ + NADH ⇌ (S)-3-Hydroxytetradecanoyl-CoA + NAD+ | cytosol | 1.1.1.35 | unknown gene and (ERR2221398.contigs.RAST.CDS.527 or ERR2221398.contigs.RAST.CDS.4269) | -
ECOAH6: 3-hydroxyacyl-CoA dehydratase (3-hydroxytetradecanoyl-CoA) | (S)-3-Hydroxytetradecanoyl-CoA ⇌ H2O + trans-Tetradec-2-enoyl-CoA | cytosol | 4.2.1.17 | ERR2221398.contigs.RAST.CDS.4269 or ERR2221398.contigs.RAST.CDS.527 | -
HACD7: 3-hydroxyacyl-CoA dehydrogenase (3-oxohexadecanoyl-CoA) | 3-oxopalmitoyl-CoA(4-) + H+ + NADH ⇌ (S)-3-Hydroxyhexadecanoyl-CoA + NAD+ | cytosol | 1.1.1.35 | (ERR2221398.contigs.RAST.CDS.4269 or ERR2221398.contigs.RAST.CDS.527) and unknown gene | -
ECOAH7: 3-hydroxyacyl-CoA dehydratase (3-hydroxyhexadecanoyl-CoA) | (S)-3-Hydroxyhexadecanoyl-CoA ⇌ H2O + trans-Hexadec-2-enoyl-CoA | cytosol | 4.2.1.17 | ERR2221398.contigs.RAST.CDS.4269 or ERR2221398.contigs.RAST.CDS.527 | -
HADPCOADH3: 3-hydroxyadipyl-CoA dehydrogenase (NADH) | (3S)-3-Hydroxyadipyl-CoA + NAD+ → H+ + NADH + 3-Oxoadipyl-CoA | cytosol | 1.1.1.35 | (ERR2221398.contigs.RAST.CDS.4269 or ERR2221398.contigs.RAST.CDS.527) and unknown gene | -